Proline degradation in Limosilactobacillus reuteri sub reuteri DSM 20016

Genome GCF_000016825.1 (Bacilli); 1 of 2 orthologous groups present.

- AdhE, Succinate-semialdehyde dehydrogenase (COG1012; EC 1.2.1.16): LREU_RS00180 (WP_003669532.1, 457 aa), LREU_RS01680 (WP_003667367.1, 878 aa), LREU_RS09045 (WP_003669177.1, 477 aa)
Not found in this genome: PutA (COG0506)
